Clusters of the STRING functional association network
Organism: Cucumis sativus

WNT ligand biogenesis and trafficking, and Xyloglucan-specific endo-beta-1,4-glucanase activity: Csa_7G420730, Csa_6G396660, Csa_4G538580, Csa_3G002660, Csa_3G873280, Csa_2G061030, Csa_2G345960, Csa_1G009640, Csa_1G188670, Csa_1G662750
WNT ligand biogenesis and trafficking: Csa_4G538580, Csa_3G002660, Csa_3G873280, Csa_2G061030, Csa_1G009640
Mixed, incl. BLOC complex, and ADP-ribosylation factor-like protein 8A/8B: Csa_6G407090, Csa_6G216920, Csa_5G424890, Csa_4G123360, Csa_1G046190, Csa_1G589690
Mixed, incl. Small GTPase mediated signal transduction, and Formin-like family, plant: Csa_7G238980, Csa_7G044870, Csa_7G389500, Csa_7G037500, Csa_7G388450, Csa_6G404250, Csa_6G430710, Csa_6G424520, Csa_6G518280, Csa_6G519720, Csa_5G623910, Csa_5G283490, Csa_4G017180, Csa_4G012490, Csa_5G603920, Csa_4G111620, Csa_4G308520, Csa_3G000080, Csa_3G002670, Csa_3G346900, Csa_3G129580, Csa_3G408550, Csa_3G597310, Csa_3G607630, Csa_3G827370, Csa_3G698470, Csa_2G010290, Csa_2G270750, Csa_2G003580, Csa_2G345950, Csa_2G423600, Csa_1G005610, Csa_2G372110, Csa_2G415560, Csa_1G025010, Csa_1G526830, Csa_1G073830, Csa_1G172570, Csa_1G186660, Csa_1G696470
Mixed, incl. Rho (Ras homology) subfamily of Ras-like small GTPases, and Formin-like family, plant: Csa_7G238980, Csa_7G044870, Csa_7G388450, Csa_6G404250, Csa_6G430710, Csa_6G424520, Csa_6G518280, Csa_6G519720, Csa_5G623910, Csa_5G283490, Csa_5G603920, Csa_4G111620, Csa_4G308520, Csa_3G000080, Csa_3G002670, Csa_3G346900, Csa_3G129580, Csa_3G408550, Csa_3G607630, Csa_3G827370, Csa_2G010290, Csa_2G270750, Csa_2G003580, Csa_2G345950, Csa_2G423600, Csa_1G005610, Csa_2G415560, Csa_1G526830, Csa_1G073830, Csa_1G696470
Mixed, incl. Rho (Ras homology) subfamily of Ras-like small GTPases, and Protein time for coffee: Csa_7G238980, Csa_7G044870, Csa_7G388450, Csa_6G430710, Csa_6G424520, Csa_6G518280, Csa_5G623910, Csa_5G283490, Csa_4G308520, Csa_3G000080, Csa_3G002670, Csa_3G346900, Csa_3G129580, Csa_3G607630, Csa_3G827370, Csa_2G010290, Csa_2G270750, Csa_2G003580, Csa_2G345950, Csa_1G005610, Csa_2G415560, Csa_1G526830, Csa_1G073830, Csa_1G696470
Mixed, incl. Rho (Ras homology) subfamily of Ras-like small GTPases, and Protein time for coffee: Csa_7G238980, Csa_7G044870, Csa_7G388450, Csa_6G430710, Csa_6G424520, Csa_6G518280, Csa_5G623910, Csa_5G283490, Csa_3G000080, Csa_3G002670, Csa_3G346900, Csa_3G129580, Csa_2G010290, Csa_2G270750, Csa_2G345950, Csa_1G005610, Csa_1G073830
Mixed, incl. Rho (Ras homology) subfamily of Ras-like small GTPases, and Protein time for coffee: Csa_7G238980, Csa_7G388450, Csa_6G430710, Csa_6G424520, Csa_5G623910, Csa_3G000080, Csa_3G002670, Csa_3G129580, Csa_2G010290, Csa_2G270750, Csa_2G345950
Mixed, incl. Rho (Ras homology) subfamily of Ras-like small GTPases, and Protein time for coffee: Csa_7G388450, Csa_5G623910, Csa_3G000080, Csa_3G002670, Csa_2G010290, Csa_2G270750
Rho (Ras homology) subfamily of Ras-like small GTPases, and Porin, eukaryotic type: Csa_4G308520, Csa_3G827370, Csa_2G003580, Csa_1G526830, Csa_1G696470
Mixed, incl. Preribosome, large subunit precursor, and Ribosomal large subunit biogenesis: Csa_7G031550, Csa_7G132920, Csa_7G004090, Csa_7G238410, Csa_7G387750, Csa_7G396460, Csa_7G448670, Csa_6G044030, Csa_6G314100, Csa_6G367110, Csa_6G476730, Csa_6G502070, Csa_6G446540, Csa_6G496420, Csa_5G169110, Csa_5G218790, Csa_5G308800, Csa_5G453720, Csa_5G308790, Csa_5G517710, Csa_5G217150, Csa_5G631500, Csa_4G001790, Csa_4G312230, Csa_5G647430, Csa_4G414400, Csa_4G187290, Csa_4G012370, Csa_4G608150, Csa_3G127810, Csa_4G649660, Csa_3G111230, Csa_3G426370, Csa_3G750370, Csa_3G215640, Csa_3G750900, Csa_2G062650, Csa_3G814330, Csa_2G248140, Csa_3G855940, Csa_3G855990, EIF6, Csa_2G351000, Csa_2G169760, Csa_2G302060, Csa_2G406730, Csa_2G385010, Csa_1G050310, Csa_1G132100, Csa_1G495260, Csa_1G077180, Csa_1G570220, Csa_1G597760, Csa_1G605610, EIF6-2, Csa_1G570210, Csa_1G688130
Mixed, incl. Rho protein signal transduction, and Regulation of endocytosis: Csa_7G037500, Csa_4G017180, Csa_3G597310, Csa_1G025010, Csa_1G172570, Csa_1G186660
Mixed, incl. Preribosome, large subunit precursor, and GTP binding domain: Csa_7G031550, Csa_7G132920, Csa_7G238410, Csa_7G387750, Csa_7G396460, Csa_6G044030, Csa_6G314100, Csa_6G476730, Csa_6G502070, Csa_6G446540, Csa_5G169110, Csa_5G308800, Csa_5G453720, Csa_5G517710, Csa_5G217150, Csa_5G631500, Csa_4G312230, Csa_4G414400, Csa_4G187290, Csa_4G012370, Csa_4G608150, Csa_3G127810, Csa_4G649660, Csa_3G111230, Csa_3G750370, Csa_3G215640, Csa_3G750900, Csa_2G062650, Csa_3G814330, Csa_2G248140, Csa_3G855990, EIF6, Csa_2G351000, Csa_2G302060, Csa_2G406730, Csa_2G385010, Csa_1G050310, Csa_1G132100, Csa_1G495260, Csa_1G570220, Csa_1G605610, EIF6-2, Csa_1G570210
Mixed, incl. Protein DA1, and Cell-matrix adhesion: Csa_6G076830, Csa_6G487760, Csa_6G452730, Csa_5G136890, Csa_5G187320, Csa_5G608150, Csa_4G639740, Csa_3G067250, Csa_3G748200, Csa_3G426900, Csa_3G888540, Csa_2G360820, Csa_2G012670, Csa_2G286500, Csa_1G058150, Csa_1G059710, Csa_1G015780, Csa_1G058155
Preribosome, large subunit precursor, and GTP binding domain: Csa_7G031550, Csa_7G238410, Csa_7G387750, Csa_7G396460, Csa_6G044030, Csa_6G314100, Csa_6G476730, Csa_6G502070, Csa_6G446540, Csa_5G169110, Csa_5G308800, Csa_5G453720, Csa_5G631500, Csa_4G312230, Csa_4G187290, Csa_4G012370, Csa_4G608150, Csa_3G127810, Csa_4G649660, Csa_3G111230, Csa_3G750370, Csa_3G215640, Csa_3G750900, Csa_2G062650, Csa_3G814330, Csa_2G248140, Csa_3G855990, EIF6, Csa_2G351000, Csa_2G302060, Csa_2G406730, Csa_1G050310, Csa_1G132100, Csa_1G495260, Csa_1G570220, Csa_1G605610, EIF6-2, Csa_1G570210
Mixed, incl. Smooth Muscle Contraction, and Protein MAINTENANCE OF MERISTEMS-like: Csa_6G076830, Csa_6G452730, Csa_5G136890, Csa_5G608150, Csa_4G639740, Csa_3G748200, Csa_3G426900, Csa_3G888540, Csa_2G012670, Csa_1G015780
Smooth Muscle Contraction, and Protein MAINTENANCE OF MERISTEMS-like: Csa_6G452730, Csa_5G136890, Csa_3G748200, Csa_3G426900, Csa_3G888540
Protein DA1, and Cell-matrix adhesion: Csa_6G487760, Csa_5G187320, Csa_3G067250, Csa_2G360820, Csa_2G286500, Csa_1G058150, Csa_1G059710, Csa_1G058155
Preribosome, large subunit precursor, and Brix domain: Csa_7G031550, Csa_7G238410, Csa_7G396460, Csa_6G044030, Csa_6G314100, Csa_5G169110, Csa_5G453720, Csa_4G187290, Csa_4G012370, Csa_4G608150, Csa_4G649660, Csa_3G750370, Csa_3G215640, Csa_3G750900, Csa_2G062650, Csa_3G814330, Csa_2G248140, Csa_2G406730, Csa_1G050310, Csa_1G132100, Csa_1G495260, Csa_1G570220, Csa_1G605610, Csa_1G570210
Regulation of actin dynamics for phagocytic cup formation, and Regulation of actin filament length: Csa_7G037520, Csa_7G056470, Csa_7G372330, Csa_7G452090, Csa_7G372320, Csa_7G427110, Csa_6G185860, Csa_6G008040, Csa_6G052710, Csa_6G497300, Csa_6G188140, Csa_6G422800, Csa_6G538790, Csa_2G301530, Csa_5G165880, Csa_5G139860, Csa_5G115670, Csa_5G512870, Csa_5G289650, Csa_5G593330, Csa_5G611610, Csa_5G517100, Csa_4G294380, Csa_4G296030, Csa_3G060990, Csa_3G120490, Csa_4G645280, Csa_3G133310, Csa_3G063640, Csa_3G134720, Csa_3G011640, Csa_3G122480, Csa_3G389830, Csa_3G200200, Csa_3G182120, Csa_3G435030, Csa_3G806800, Csa_3G734880, Csa_2G000760, Csa_3G878930, Csa_2G120960, Csa_2G000770, Csa_3G902300, Csa_2G008100, Csa_2G031720, Csa_2G296100, Csa_2G270170, Csa_2G174130, Csa_2G354980, Csa_1G015690, Csa_2G405030, Csa_1G024940, Csa_1G240080, Csa_1G480180, Csa_1G587460, Csa_1G366960, Csa_1G587440, Csa_1G587450, Csa_1G701890
RHO GTPases Activate WASPs and WAVEs, and Fimbrin/Plastin: Csa_7G037520, Csa_7G372330, Csa_7G372320, Csa_7G427110, Csa_6G008040, Csa_6G052710, Csa_6G497300, Csa_6G422800, Csa_6G538790, Csa_5G139860, Csa_5G115670, Csa_5G289650, Csa_5G593330, Csa_5G517100, Csa_4G296030, Csa_3G060990, Csa_3G120490, Csa_4G645280, Csa_3G133310, Csa_3G063640, Csa_3G134720, Csa_3G011640, Csa_3G200200, Csa_2G120960, Csa_3G902300, Csa_2G008100, Csa_2G031720, Csa_1G015690, Csa_2G405030, Csa_1G024940, Csa_1G240080, Csa_1G587460, Csa_1G587440, Csa_1G587450, Csa_1G701890
RHO GTPases Activate WASPs and WAVEs, and SH3 domain binding: Csa_7G427110, Csa_6G008040, Csa_6G497300, Csa_6G422800, Csa_6G538790, Csa_5G139860, Csa_5G115670, Csa_5G289650, Csa_5G593330, Csa_4G296030, Csa_3G060990, Csa_3G120490, Csa_3G133310, Csa_3G134720, Csa_3G011640, Csa_3G200200, Csa_2G120960, Csa_3G902300, Csa_2G008100, Csa_2G405030, Csa_1G240080, Csa_1G587460, Csa_1G587440, Csa_1G587450, Csa_1G701890
RHO GTPases Activate WASPs and WAVEs, and Arp2/3 complex, 34 kD subunit p34-Arc: Csa_7G427110, Csa_6G008040, Csa_6G497300, Csa_6G422800, Csa_6G538790, Csa_5G289650, Csa_5G593330, Csa_4G296030, Csa_3G060990, Csa_3G134720, Csa_3G200200, Csa_2G120960, Csa_2G008100, Csa_2G405030, Csa_1G240080, Csa_1G587460, Csa_1G587440, Csa_1G587450, Csa_1G701890
Arp2/3 complex-mediated actin nucleation: Csa_7G427110, Csa_6G008040, Csa_6G422800, Csa_6G538790, Csa_5G593330, Csa_4G296030, Csa_3G134720, Csa_3G200200, Csa_2G120960, Csa_2G008100, Csa_2G405030
Arp2/3 complex-mediated actin nucleation: Csa_6G008040, Csa_6G422800, Csa_6G538790, Csa_5G593330, Csa_2G120960, Csa_2G405030
Preribosome, large subunit precursor, and Brix domain: Csa_7G238410, Csa_7G396460, Csa_6G044030, Csa_6G314100, Csa_5G169110, Csa_5G453720, Csa_4G187290, Csa_4G012370, Csa_4G608150, Csa_3G750370, Csa_3G215640, Csa_2G062650, Csa_3G814330, Csa_2G248140, Csa_2G406730, Csa_1G050310, Csa_1G132100, Csa_1G570220, Csa_1G605610
SCAR complex: Csa_6G497300, Csa_1G587460, Csa_1G587440, Csa_1G587450, Csa_1G701890
Fimbrin/Plastin, and F-actin capping protein complex: Csa_7G037520, Csa_7G372330, Csa_7G372320, Csa_6G052710, Csa_5G517100, Csa_4G645280, Csa_3G063640, Csa_2G031720, Csa_1G015690, Csa_1G024940
F-actin capping protein complex, and Cortical actin cytoskeleton: Csa_6G052710, Csa_5G517100, Csa_4G645280, Csa_2G031720, Csa_1G024940
Preribosome, large subunit precursor, and Brix domain: Csa_7G238410, Csa_7G396460, Csa_6G044030, Csa_4G187290, Csa_4G012370, Csa_3G750370, Csa_2G062650, Csa_3G814330, Csa_2G406730, Csa_1G050310, Csa_1G132100, Csa_1G570220
Mixed, incl. ADF/Cofilin, and Profilin: Csa_7G056470, Csa_7G452090, Csa_6G185860, Csa_6G188140, Csa_2G301530, Csa_5G165880, Csa_5G512870, Csa_5G611610, Csa_4G294380, Csa_3G122480, Csa_3G389830, Csa_3G182120, Csa_3G435030, Csa_3G806800, Csa_3G734880, Csa_2G000760, Csa_3G878930, Csa_2G000770, Csa_2G296100, Csa_2G270170, Csa_2G174130, Csa_2G354980, Csa_1G480180, Csa_1G366960
Mixed, incl. ADF/Cofilin, and Profilin: Csa_7G056470, Csa_7G452090, Csa_6G188140, Csa_2G301530, Csa_5G165880, Csa_5G512870, Csa_4G294380, Csa_3G122480, Csa_3G389830, Csa_3G182120, Csa_3G435030, Csa_3G806800, Csa_2G000760, Csa_3G878930, Csa_2G000770, Csa_2G270170, Csa_2G174130, Csa_2G354980, Csa_1G366960
Mixed, incl. Profilin, and ADF/Cofilin: Csa_7G056470, Csa_2G301530, Csa_4G294380, Csa_3G122480, Csa_3G389830, Csa_3G182120, Csa_3G435030, Csa_3G806800, Csa_2G000760, Csa_3G878930, Csa_2G000770, Csa_1G366960
Preribosome, large subunit precursor: Csa_4G187290, Csa_4G012370, Csa_2G062650, Csa_3G814330, Csa_1G050310, Csa_1G132100
Mixed, incl. Profilin, and Actin/actin-like conserved site: Csa_7G056470, Csa_3G122480, Csa_3G182120, Csa_3G435030, Csa_3G806800, Csa_2G000760, Csa_1G366960
Storage protein, and ADF/Cofilin: Csa_7G452090, Csa_6G188140, Csa_5G512870, Csa_2G270170, Csa_2G174130
Mixed, incl. Tubulin, and Microtubule plus-end binding: Csa_7G081680, Csa_7G405910, Csa_7G070770, Csa_6G094140, Csa_6G078610, Csa_6G491670, Csa_6G499100, Csa_6G188090, Csa_6G497050, Csa_6G526350, Csa_5G153160, Csa_5G625990, Csa_5G626020, Csa_4G000580, Csa_4G268090, Csa_4G307390, Csa_3G119680, Csa_3G144210, Csa_3G812740, Csa_3G732650, Csa_3G890010, Csa_3G842710, Csa_3G740780, Csa_3G872720, Csa_3G890070, Csa_2G060480, Csa_2G009580, Csa_2G368830, Csa_2G427860, Csa_2G379120, Csa_1G246600, Csa_1G042790, Csa_1G537560, Csa_1G051640, Csa_1G629200
Mixed, incl. Tubulin, and Microtubule plus-end binding: Csa_7G081680, Csa_7G405910, Csa_7G070770, Csa_6G078610, Csa_6G491670, Csa_6G499100, Csa_6G188090, Csa_6G497050, Csa_6G526350, Csa_5G153160, Csa_5G625990, Csa_5G626020, Csa_4G000580, Csa_4G268090, Csa_4G307390, Csa_3G119680, Csa_3G144210, Csa_3G812740, Csa_3G732650, Csa_3G842710, Csa_3G740780, Csa_3G872720, Csa_2G060480, Csa_2G009580, Csa_2G368830, Csa_2G427860, Csa_2G379120, Csa_1G042790, Csa_1G537560, Csa_1G629200
Tubulin, and Microtubule plus-end binding: Csa_7G070770, Csa_6G078610, Csa_6G491670, Csa_6G499100, Csa_6G188090, Csa_6G497050, Csa_5G153160, Csa_5G625990, Csa_5G626020, Csa_4G000580, Csa_4G268090, Csa_4G307390, Csa_3G119680, Csa_3G732650, Csa_3G842710, Csa_3G740780, Csa_3G872720, Csa_2G060480, Csa_2G368830, Csa_2G427860, Csa_2G379120, Csa_1G042790, Csa_1G537560, Csa_1G629200
Tubulin, and EB1, C-terminal: Csa_7G070770, Csa_6G491670, Csa_6G499100, Csa_6G188090, Csa_6G497050, Csa_5G153160, Csa_4G268090, Csa_4G307390, Csa_3G732650, Csa_3G842710, Csa_3G740780, Csa_2G427860, Csa_1G042790, Csa_1G537560
